A KEGG organism pathway
Organism: Oleiphilus messinensis (Prokaryotes > Bacteria > other Gammaproteobacteria > Oleiphilus)
Derived from the reference map by orthology, which does not show that the pathway is active here.

Reactions:
- (5S,6S)-6-Amino-5-hydroxycyclohexa-1,3-diene-1-carboxylate <=> (1R,6S)-6-Amino-5-oxocyclohex-2-ene-1-carboxylate (R09707, EC 5.3.3.17). Catalysed by trans-2,3-dihydro-3-hydroxyanthranilate isomerase: OLMES_4855.
- Chorismate => Anthranilate. Chorismate + L-Glutamine <=> Anthranilate + Pyruvate + L-Glutamate (R00986, EC 4.1.3.27). Catalysed by anthranilate synthase component I: OLMES_4532; anthranilate synthase component II: OLMES_4533.

This pathway is Phenazine biosynthesis - Oleiphilus messinensis.
KEGG pathway ome00405
Class: Metabolism > Biosynthesis of other secondary metabolites
